DTTP biosynthesis in Duncaniella freteri

Class: Pyrimidine metabolism. Proteins placed by automatic annotation (unreviewed entries).

Member: thymidylate synthase (EC 2.1.1.45). Genes: thyA (EZ315_01600, A0A4Z0V404)
  dUMP + (6R)-5,10-methylene-5,6,7,8-tetrahydrofolate = 7,8-dihydrofolate + dTMP [RHEA:12104]
